Cytokinins-O-glucoside biosynthesis

Organism: Daucus carota
Source: Plant Reactome R-DCA-1119473; GO: cytokinin biosynthetic process (GO:0009691)

Inferred computationally, by protein orthology, from the curated rice pathway; names of forms and residue numbers follow that pathway's proteins.

Part of: Hormone signaling, transport, and metabolism

Steps (the source gives no order):

(1) trans-zeatin+UDP-D-glucose->trans-zeatin-O-glucoside+UDP
Reaction: trans-zeatin + UDP-Glc => trans-zeatin-O-glucoside + UDP
Compartment: cytosol
Catalyst: Trans-zeatin O-beta-D-glucosyltransferase, trans-zeatin O-beta-D-glucosyltransferase activity (EC 2.4.1.203)
Where:
  UDP-Glc = UDP-alpha-D-glucose(2-)
  Trans-zeatin O-beta-D-glucosyltransferase = any of Homologues of UDP-glucoronosyl and UDP-glucosyl transferase domain containing protein (LOC_OS07G13770.1), Homologues of cytokinin-N-glucosyltransferase (LOC_OS07G13800.1), Homologues of cytokinin-N-glucosyltransferase 1 (LOC_OS03G60960.1), Homologues of cytokinin-N-glucosyltransferase 1 (LOC_OS07G13634.1), Homologues of cytokinin-N-glucosyltransferase 1 (LOC_OS07G13810.1), Homologues of cytokinin-O-glucosyltransferase 2 (LOC_OS04G25800.1)
  Homologues of UDP-glucoronosyl and UDP-glucosyl transferase domain containing protein (LOC_OS07G13770.1) = any of LOC108195876, LOC108207467, LOC108206580, DCAR_005921, DCAR_018934
  Homologues of cytokinin-N-glucosyltransferase (LOC_OS07G13800.1) = any of DCAR_018934, LOC108207467, LOC108206580, LOC108195876
  Homologues of cytokinin-N-glucosyltransferase 1 (LOC_OS03G60960.1) = any of LOC108195876, LOC108209872, LOC108207467, LOC108206580, DCAR_005921, DCAR_018934
  Homologues of cytokinin-N-glucosyltransferase 1 (LOC_OS07G13634.1) = any of LOC108226135, LOC108195876, LOC108227865, LOC108209872, LOC108207467, LOC108206580, DCAR_005921, DCAR_018934
  Homologues of cytokinin-N-glucosyltransferase 1 (LOC_OS07G13810.1) = any of LOC108195876, LOC108227865, LOC108209872, LOC108207467, LOC108206580, DCAR_005921, DCAR_018934
  Homologues of cytokinin-O-glucosyltransferase 2 (LOC_OS04G25800.1) = any of LOC108218840, LOC108193760

(2) dihydrozeatin+UDP-D-glucose->dihydrozeatin-O-glucoside+UDP
Reaction: dihydrozeatin + UDP-Glc => dihydrozeatin-O-glucoside + UDP
Compartment: cytosol
Catalyst: Trans-zeatin O-beta-D-glucosyltransferase, glycosyltransferase activity (EC 2.4)

(3) cis-zeatin+UDP-D-glucose->cis-zeatin-O-glucoside+UDP
Reaction: cis-zeatin + UDP-Glc => cis-zeatin-O-glucoside + UDP
Compartment: cytosol
Catalyst: Cis-zeatin O-beta-D-glucosyltransferase, cis-zeatin O-beta-D-glucosyltransferase activity (EC 2.4.1.215)
Where:
  Cis-zeatin O-beta-D-glucosyltransferase = any of Homologues of cytokinin-N-glucosyltransferase 1 (LOC_OS03G60960.1), Homologues of cytokinin-N-glucosyltransferase 1 (LOC_OS07G13810.1), Homologues of cytokinin-O-glucosyltransferase 2 (LOC_OS04G25800.1)

(4) dihydrozeatin-9-N-glucoside+UDP-D-glucose->dihydrozeatin-9-N-glucoside-O-glucoside+UDP
Reaction: dihydrozeatin-9-N-glucoside + UDP-Glc => dihydrozeatin-9-N-glucoside-O-glucoside + UDP
Compartment: cytosol
Catalyst: Trans-zeatin O-beta-D-glucosyltransferase, glycosyltransferase activity (EC 2.4)
Where:
  dihydrozeatin-9-N-glucoside = 9-(alpha-D-glucosyl)dihydrozeatin

Members (10): DCAR_005921, DCAR_018934, LOC108193760, LOC108195876, LOC108206580, LOC108207467, LOC108209872, LOC108218840, LOC108226135, LOC108227865